A KEGG organism pathway
Organism: Sphingopyxis terrae subsp. terrae (Prokaryotes > Bacteria > Alphaproteobacteria > Sphingopyxis)
Projected from a reference pathway through KEGG orthologs, so not all of it need apply to this organism.

Reaction sequence 1:
Step 1: L-Glutamate => N-Acetyl-L-glutamate. Acetyl-CoA + L-Glutamate <=> CoA + N-Acetyl-L-glutamate (R00259, EC 2.3.1.1). Catalysed by glutamate N-acetyltransferase / amino-acid N-acetyltransferase: AOA14_02630.
Step 2: N-Acetyl-L-glutamate => N-Acetyl-L-glutamate 5-phosphate. ATP + N-Acetyl-L-glutamate <=> ADP + N-Acetyl-L-glutamate 5-phosphate (R02649, EC 2.7.2.8). Catalysed by acetylglutamate kinase: AOA14_09980.
Step 3: N-Acetyl-L-glutamate 5-phosphate => N-Acetyl-L-glutamate 5-semialdehyde. N-Acetyl-L-glutamate 5-semialdehyde + Orthophosphate + NADP+ <=> N-Acetyl-L-glutamate 5-phosphate + NADPH + H+ (R03443, EC 1.2.1.38). Catalysed by N-acetyl-gamma-glutamyl-phosphate reductase: AOA14_12575.
Step 4: N-Acetyl-L-glutamate 5-semialdehyde => N-Acetylornithine. N-Acetylornithine + 2-Oxoglutarate <=> N-Acetyl-L-glutamate 5-semialdehyde + L-Glutamate (R02283, EC 2.6.1.11). Catalysed by acetylornithine/N-succinyldiaminopimelate aminotransferase: AOA14_17115.
Step 5: N-Acetylornithine <=> L-Ornithine. N-Acetylornithine + L-Glutamate <=> L-Ornithine + N-Acetyl-L-glutamate (R02282, EC 2.3.1.35). Catalysed by glutamate N-acetyltransferase / amino-acid N-acetyltransferase: AOA14_02630.

Reaction sequence 2:
Step 1: Carbamoyl phosphate + L-Ornithine => L-Citrulline. Carbamoyl phosphate + L-Ornithine <=> Orthophosphate + L-Citrulline (R01398, EC 2.1.3.3). Catalysed by ornithine carbamoyltransferase: AOA14_17110.
Step 2: L-Citrulline + L-Aspartate => N-(L-Arginino)succinate. ATP + L-Citrulline + L-Aspartate <=> AMP + Diphosphate + N-(L-Arginino)succinate (R01954, EC 6.3.4.5). Catalysed by argininosuccinate synthase: AOA14_12255.
Step 3: N-(L-Arginino)succinate => L-Arginine + Fumarate. N-(L-Arginino)succinate <=> Fumarate + L-Arginine (R01086, EC 4.3.2.1). Catalysed by argininosuccinate lyase: AOA14_03445.

Reaction sequence 3 (genes listed for only part of it):
Step 1: Ammonia => L-Glutamine. ATP + L-Glutamate + Ammonia <=> ADP + Orthophosphate + L-Glutamine (R00253, EC 6.3.1.2). Catalysed by glutamine synthetase: glnA (AOA14_02605), AOA14_13865, AOA14_13880.
Step 2: L-Glutamine => Carbamoyl phosphate. 2 ATP + L-Glutamine + HCO3- + H2O <=> 2 ADP + Orthophosphate + L-Glutamate + Carbamoyl phosphate (R00575, EC 6.3.5.5). Catalysed by carbamoyl-phosphate synthase large subunit: AOA14_12710; carbamoyl-phosphate synthase small subunit: AOA14_12705.
Step 3: Carbamoyl phosphate => L-Citrulline. Reaction R01398 (AOA14_17110), as in step 1 of reaction sequence 2.
Step 4: L-Citrulline => N-(L-Arginino)succinate. Reaction R01954 (AOA14_12255), as in step 2 of reaction sequence 2.
Step 5: N-(L-Arginino)succinate => L-Arginine. Reaction R01086 (AOA14_03445), as in step 3 of reaction sequence 2.
Step 6: L-Arginine => CO2 + Ammonia. Reaction R13308. No gene is listed for this step.

Further reactions:
L-Arginine => L-Ornithine + Urea. L-Arginine + H2O <=> L-Ornithine + Urea (R00551, EC 3.5.3.1). Catalysed by arginase: AOA14_18055.
L-Glutamate <=> Ammonia. L-Glutamate + NAD+ + H2O <=> 2-Oxoglutarate + Ammonia + NADH + H+ (R00243, EC 1.4.1.2, 1.4.1.3). Catalysed by glutamate dehydrogenase (NAD(P)+): AOA14_04635; glutamate dehydrogenase: AOA14_08235.
Ammonia <=> Carbamoyl phosphate. ATP + Ammonia + HCO3- <=> ADP + Carbamoyl phosphate + H2O (R00150, EC 2.7.2.2). Catalysed by carbamate kinase: AOA14_07450.
L-Glutamate <=> Ammonia. L-Glutamate + NADP+ + H2O <=> 2-Oxoglutarate + Ammonia + NADPH + H+ (R00248, EC 1.4.1.3, 1.4.1.4). Catalysed by glutamate dehydrogenase (NAD(P)+): AOA14_04635; glutamate dehydrogenase (NADP+): AOA14_06760.
L-Glutamine => Ammonia. L-Glutamine + H2O <=> L-Glutamate + Ammonia (R00256, EC 3.5.1.2, 6.3.5.5). Catalysed by glutaminase: AOA14_09365; carbamoyl-phosphate synthase large subunit: AOA14_12710; carbamoyl-phosphate synthase small subunit: AOA14_12705; phosphoribosylformylglycinamidine synthase subunit PurQ / glutaminase: AOA14_11165.
2-Oxoglutarate => L-Glutamate. L-Aspartate + 2-Oxoglutarate <=> Oxaloacetate + L-Glutamate (R00355, EC 2.6.1.1). Catalysed by aspartate aminotransferase: AOA14_05035.

The pathway described above: Arginine biosynthesis - Sphingopyxis terrae subsp. terrae
KEGG pathway ster00220
Class: Metabolism > Amino acid metabolism

Modules complete in this genome:
Ornithine biosynthesis, glutamate => ornithine (M00028)
Arginine biosynthesis, ornithine => arginine (M00844)
